EMBL GEMs Enterococcus haemoperoxidus ATCC BAA 382: Fatty Acid Metabolism
Organism: Enterococcus haemoperoxidus ATCC BAA 382
3 reactions.
The model file names no subsystems; reactions are grouped by the subsystem or pathway that their identifiers have in BiGG, VMH, KEGG or MetaCyc, so a group may be only a fragment of its pathway.

reaction | equation | compartment | EC | gene rule | PMID
Palmitoyl CoA desaturase  n C160CoA   n C161CoA | H+ + NADPH + O2 + Palmitoyl-CoA (n-C16:0CoA) → 2 H2O + Hexadecenoyl-CoA (n-C16:1CoA) + NADP+ | cytosol | 1.14.19.1 | - | -
Stearoyl CoA desaturase  n C180CoA   n C181CoA | H+ + NADPH + O2 + Stearoyl-CoA (n-C18:0CoA) → 2 H2O + NADP+ + Octadecenoyl-CoA (n-C18:1CoA) | cytosol | 1.14.19.1 | - | -
FAO10 | ATP + 9 CoA + 7 FAD + 8 H2O + 8 NAD+ + Octadecenoate (n-C18:1) → 9 Acetyl-CoA + AMP + 7 FADH2 + 8 H+ + 8 NADH + Diphosphate | cytosol | - | - | -